7,8-dihydroneopterin triphosphate biosynthesis in Candidatus Nitrosopelagicus brevis

Class: Cofactor biosynthesis. Proteins placed by automatic annotation (unreviewed entries).

Sub-pathway: 7,8-dihydroneopterin triphosphate from GTP
Step 1 of 1: GTP cyclohydrolase I (EC 3.5.4.16). Genes: folE (A7X95_05255, A0A0A7V1H1)
  GTP + H2O = 7,8-dihydroneopterin 3'-triphosphate + formate + H(+) [RHEA:17473]
